# XRCC4
Organism: Homo sapiens
Evidence: text mining, prediction, high-throughput screens or automatic expansion of pathway diagrams; not curated as such by hand
Identifier: Q13426
Protein name: DNA repair protein XRCC4

Text-mined or predicted regulation:
- CDK2 (Cyclin-dependent kinase 2) acts on XRCC4 [Sparser; PMID 28500754]
- CSNK2A2 (Casein kinase II subunit alpha') acts on XRCC4 [NetworKIN; PMID 17570479]
- PRKACB (cAMP-dependent protein kinase catalytic subunit beta) acts on XRCC4 [NetworKIN; PMID 17570479]
- PRKCB (Protein kinase C beta type) acts on XRCC4 [NetworKIN; PMID 17570479]
- FOXA1 (Hepatocyte nuclear factor 3-alpha) regulates transcription of XRCC4 [ENCODE-proximal, PAZAR, DoRothEA confidence D; PMID 21572391]
- MYC (Myc proto-oncogene protein) induces transcription of XRCC4 [ExTRI; PMID 20940401]
- Transcription factors without a cited paper, each regulates transcription of XRCC4: CEBPA, E2F1, ESR1, FOS, GATA2, HNF4A, SOX2, SPI1, TFAP2C [PAZAR, DoRothEA confidence D]; CTCF, STAT1 [ARACNe-GTEx, PAZAR, DoRothEA confidence D]; GATA3 [HOCOMOCO, PAZAR, DoRothEA confidence C]
- Phosphorylation at Ser193 by PRKACB [KEA; PMID 17570479]
- Phosphorylation at Thr233 by CDK2 [Sparser; PMID 28500754]
- Phosphorylation at Ser260 by NHEJ1 [REACH, Sparser; PMID 22228831]
- Phosphorylation at Thr323 by PRKCB [KEA; PMID 17570479]
- Phosphorylation at Ser327 by CSNK2A2 [KEA; PMID 17570479]
- Phosphorylation at Ser328 by PRKACB [KEA; PMID 17570479]; PRKACA [PhosphoNetworks]